Pathway: Pyrimidine metabolism - Vibrio spartinae
KEGG pathway vsr00240
Organism: Vibrio spartinae (Prokaryotes > Bacteria > other Gammaproteobacteria > Vibrio)
The steps and any description are KEGG's general ones. This genome's genes are matched to them by orthology.
Class: Metabolism > Nucleotide metabolism

De novo pyrimidine biosynthesis, glutamine (+ PRPP) => UMP (module M00051, complete in this genome)
1. L-Glutamine => Carbamoyl phosphate. 2 ATP + L-Glutamine + HCO3- + H2O <=> 2 ADP + Orthophosphate + L-Glutamate + Carbamoyl phosphate (R00575, EC 6.3.5.5). Catalysed by carbamoyl-phosphate synthase large subunit: carB (Vspart_02616); carbamoyl-phosphate synthase small subunit: carA (Vspart_02617).
2. Carbamoyl phosphate => N-Carbamoyl-L-aspartate. Carbamoyl phosphate + L-Aspartate <=> Orthophosphate + N-Carbamoyl-L-aspartate (R01397, EC 2.1.3.2). Catalysed by aspartate carbamoyltransferase catalytic subunit: pyrB (Vspart_00432); aspartate carbamoyltransferase regulatory subunit: pyrI (Vspart_00431).
3. N-Carbamoyl-L-aspartate <=> (S)-Dihydroorotate. (S)-Dihydroorotate + H2O <=> N-Carbamoyl-L-aspartate (R01993, EC 3.5.2.3). Catalysed by dihydroorotase: pyrC (Vspart_03747).
4. (S)-Dihydroorotate <=> Orotate. (S)-Dihydroorotate + Quinone <=> Orotate + Hydroquinone (R01868, EC 1.3.5.2). Catalysed by dihydroorotate dehydrogenase: pyrD (Vspart_01663).
5. Orotate + 5-Phospho-alpha-D-ribose 1-diphosphate <=> Orotidine 5'-phosphate. Orotidine 5'-phosphate + Diphosphate <=> Orotate + 5-Phospho-alpha-D-ribose 1-diphosphate (R01870, EC 2.4.2.10). Catalysed by orotate phosphoribosyltransferase: pyrE (Vspart_00137).
6. Orotidine 5'-phosphate => UMP. Orotidine 5'-phosphate <=> UMP + CO2 (R00965, EC 4.1.1.23). Catalysed by orotidine-5'-phosphate decarboxylase: pyrF (Vspart_01284).

Pyrimidine ribonucleotide biosynthesis, UMP => UDP/UTP,CDP/CTP (module M00052, complete in this genome)
1. UMP <=> UDP. ATP + UMP <=> ADP + UDP (R00158, EC 2.7.4.22). Catalysed by uridylate kinase: pyrH (Vspart_02516).
2. UDP <=> UTP. ATP + UDP <=> ADP + UTP (R00156, EC 2.7.4.6). Catalysed by nucleoside-diphosphate kinase: ndk (Vspart_00754).
3. UTP => CTP. ATP + UTP + Ammonia <=> ADP + Orthophosphate + CTP (R00571, EC 6.3.4.2). Catalysed by CTP synthase: pyrG (Vspart_00522). Alternatively: ATP + UTP + L-Glutamine + H2O <=> ADP + Orthophosphate + CTP + L-Glutamate (R00573, EC 6.3.4.2). Catalysed by CTP synthase: pyrG.
4. CTP <=> CDP. ATP + CDP <=> ADP + CTP (R00570, EC 2.7.4.6). Catalysed by nucleoside-diphosphate kinase: ndk.

Deoxyribonucleotide biosynthesis, ADP/GDP/CDP/UDP => dATP/dGTP/dCTP/dUTP (module M00053, complete in this genome)
1. ADP => dADP. dADP + Thioredoxin disulfide + H2O <=> Thioredoxin + ADP (R02017, EC 1.17.4.1). Catalysed by ribonucleoside-diphosphate reductase alpha chain: nrdA (Vspart_01610); ribonucleoside-diphosphate reductase beta chain: nrdB (Vspart_01609).
2. dADP => dATP. ATP + dADP <=> ADP + dATP (R01137, EC 2.7.4.6). Catalysed by nucleoside-diphosphate kinase: ndk.
3. New starting compound: GDP => dGDP. dGDP + Thioredoxin disulfide + H2O <=> GDP + Thioredoxin (R02019, EC 1.17.4.1). Catalysed by ribonucleoside-diphosphate reductase alpha chain: nrdA; ribonucleoside-diphosphate reductase beta chain: nrdB.
4. dGDP => dGTP. ATP + dGDP <=> ADP + dGTP (R01857, EC 2.7.4.6). Catalysed by nucleoside-diphosphate kinase: ndk.
5. New starting compound: CDP => dCDP. dCDP + Thioredoxin disulfide + H2O <=> Thioredoxin + CDP (R02024, EC 1.17.4.1). Catalysed by ribonucleoside-diphosphate reductase alpha chain: nrdA; ribonucleoside-diphosphate reductase beta chain: nrdB.
6. dCDP <=> dCTP. ATP + dCDP <=> ADP + dCTP (R02326, EC 2.7.4.6). Catalysed by nucleoside-diphosphate kinase: ndk.
7. New starting compound: UDP => dUDP. dUDP + Thioredoxin disulfide + H2O <=> Thioredoxin + UDP (R02018, EC 1.17.4.1). Catalysed by ribonucleoside-diphosphate reductase alpha chain: nrdA; ribonucleoside-diphosphate reductase beta chain: nrdB.
8. dUDP <=> dUTP. ATP + dUDP <=> ADP + dUTP (R02331, EC 2.7.4.6). Catalysed by nucleoside-diphosphate kinase: ndk.

Pyrimidine deoxyribonucleotide biosynthesis, UDP => dTTP (module M00938, partly present)
1. UDP => dUDP. Reaction R02018 (nrdA, nrdB), as in step 7 of module M00053.
2. dUDP <=> dUTP. Reaction R02331 (ndk), as in step 8 of module M00053.
3. dUTP => dUMP. Reaction R02100. No gene is listed for this step.
4. dUMP => dTMP. dUMP + 5,10-Methylenetetrahydrofolate <=> Dihydrofolate + dTMP (R02101, EC 2.1.1.45). Catalysed by thymidylate synthase: thyA (Vspart_00671).
5. dTMP => dTDP. ATP + dTMP <=> ADP + dTDP (R02094, EC 2.7.4.9). Catalysed by dTMP kinase: tmk (Vspart_02221).
6. dTDP <=> dTTP. ATP + dTDP <=> ADP + dTTP (R02093, EC 2.7.4.6). Catalysed by nucleoside-diphosphate kinase: ndk.

Further reactions
  Uracil => UMP. UMP + Diphosphate <=> Uracil + 5-Phospho-alpha-D-ribose 1-diphosphate (R00966, EC 2.4.2.9). Catalysed by uracil phosphoribosyltransferase: upp_1 (Vspart_02483), upp_2 (Vspart_04308).
  UMP => Uridine. UMP + H2O <=> Uridine + Orthophosphate (R00963, EC 3.1.3.5, 3.1.3.-). Catalysed by 5'-nucleotidase: Vspart_03546, Vspart_04002; 5'/3'-nucleotidase: surE (Vspart_02720); pyrimidine 5'-nucleotidase: yjjG (Vspart_04017); 5'-nucleotidase / UDP-sugar diphosphatase: yfkN (Vspart_02424).
  Uridine => UMP. ATP + Uridine <=> ADP + UMP (R00964, EC 2.7.1.48). Catalysed by uridine kinase: udk (Vspart_01055).
  Uracil <=> Pseudouridine 5'-phosphate. Uracil + D-Ribose 5-phosphate <=> Pseudouridine 5'-phosphate + H2O (R01055, EC 4.2.1.70). Catalysed by pseudouridylate synthase: psuG (Vspart_04305).
  UMP => Uracil. UMP + H2O <=> Uracil + D-Ribose 5-phosphate (R12955, EC 3.2.2.10). Catalysed by pyrimidine/purine-5'-nucleotide nucleosidase: ygdH (Vspart_00937).
  Uridine => UMP. UTP + Uridine <=> UDP + UMP (R00967). Catalysed by uridine kinase: udk.
  Uridine => UMP. GTP + Uridine <=> GDP + UMP (R00968, EC 2.7.1.48). Catalysed by uridine kinase: udk.
  Uridine => UMP. ITP + Uridine <=> IDP + UMP (R00970). Catalysed by uridine kinase: udk.
  Uridine <=> Uracil. Uridine + Orthophosphate <=> Uracil + alpha-D-Ribose 1-phosphate (R01876, EC 2.4.2.3). Catalysed by uridine phosphorylase: udp (Vspart_01051).
  Uridine => UMP. dGTP + Uridine <=> dGDP + UMP (R01880). Catalysed by uridine kinase: udk.
  Uridine => UMP. dTTP + Uridine <=> dTDP + UMP (R02097). Catalysed by uridine kinase: udk.
  Uridine => UMP. dCTP + Uridine <=> dCDP + UMP (R02327). Catalysed by uridine kinase: udk.
  Uridine => UMP. dUTP + Uridine <=> dUDP + UMP (R02332). Catalysed by uridine kinase: udk.
  dUMP => dUDP. ATP + dUMP <=> ADP + dUDP (R02098, EC 2.7.4.9). Catalysed by dTMP kinase: tmk.
  dUMP => Deoxyuridine. dUMP + H2O <=> Deoxyuridine + Orthophosphate (R02102, EC 3.1.3.5, 3.1.3.89, 3.1.3.-). Catalysed by 5'-nucleotidase: Vspart_03546, Vspart_04002; 5'/3'-nucleotidase: surE; 5'-deoxynucleotidase: yfbR (Vspart_01089); pyrimidine 5'-nucleotidase: yjjG; 5'-nucleotidase / UDP-sugar diphosphatase: yfkN.
  Deoxyuridine => dUMP. ATP + Deoxyuridine <=> ADP + dUMP (R02099, EC 2.7.1.21). Catalysed by thymidine kinase: tdk (Vspart_02038).
  Deoxyuridine <=> Uracil. Deoxyuridine + Orthophosphate <=> Uracil + 2-Deoxy-D-ribose 1-phosphate (R02484, EC 2.4.2.3). Catalysed by uridine phosphorylase: udp.
  dTMP => Thymidine. dTMP + H2O <=> Thymidine + Orthophosphate (R01569, EC 3.1.3.5, 3.1.3.89, 3.1.3.-). Catalysed by 5'-nucleotidase: Vspart_03546, Vspart_04002; 5'/3'-nucleotidase: surE; 5'-deoxynucleotidase: yfbR; pyrimidine 5'-nucleotidase: yjjG; 5'-nucleotidase / UDP-sugar diphosphatase: yfkN.
  Thymidine => dTMP. ATP + Thymidine <=> ADP + dTMP (R01567, EC 2.7.1.21). Catalysed by thymidine kinase: tdk.
  dTMP => Thymine. dTMP + H2O <=> Thymine + 2-Deoxy-D-ribose 1-phosphate (R12956, EC 3.2.2.10). Catalysed by pyrimidine/purine-5'-nucleotide nucleosidase: ygdH.
  dTTP => dTMP. dTTP + H2O <=> dTMP + Diphosphate (R11323, EC 3.6.1.9, 3.6.1.-). Catalysed by nucleoside triphosphate diphosphatase: mazG (Vspart_00521); nucleoside triphosphate pyrophosphatase: yhdE (Vspart_02957).
  UTP => UMP. UTP + H2O <=> UMP + Diphosphate (R00662, EC 3.6.1.9, 3.6.1.-). Catalysed by nucleoside triphosphate diphosphatase: mazG; nucleoside triphosphate pyrophosphatase: yhdE.
  UTP => dUTP. UTP + Formate <=> dUTP + CO2 + H2O (R11635, EC 1.1.98.6). Catalysed by ribonucleoside-triphosphate reductase (formate): nrdD (Vspart_03937).
  CTP => CMP. CTP + H2O <=> CMP + Diphosphate (R00515, EC 3.6.1.9, 3.6.1.-). Catalysed by nucleoside triphosphate diphosphatase: mazG; nucleoside triphosphate pyrophosphatase: yhdE.
  CMP => Cytosine. CMP + H2O <=> Cytosine + D-Ribose 5-phosphate (R00510, EC 3.2.2.10). Catalysed by pyrimidine/purine-5'-nucleotide nucleosidase: ygdH.
  Cytosine => Uracil. Cytosine + H2O <=> Uracil + Ammonia (R00974, EC 3.5.4.1). Catalysed by cytosine/creatinine deaminase: codA (Vspart_01913).
  Cytidine => CMP. ATP + Cytidine <=> ADP + CMP (R00513, EC 2.7.1.48). Catalysed by uridine kinase: udk.
  CMP => Cytidine. CMP + H2O <=> Cytidine + Orthophosphate (R00511, EC 3.1.3.5, 3.1.3.-). Catalysed by 5'-nucleotidase: Vspart_03546, Vspart_04002; 5'/3'-nucleotidase: surE; pyrimidine 5'-nucleotidase: yjjG; 5'-nucleotidase / UDP-sugar diphosphatase: yfkN.
  Cytidine => CMP. UTP + Cytidine <=> UDP + CMP (R00516). Catalysed by uridine kinase: udk.
  CMP <=> CDP. ATP + CMP <=> ADP + CDP (R00512, EC 2.7.4.25). Catalysed by CMP/dCMP kinase: cmk (Vspart_01279).
  dCMP => dUMP. dCMP + H2O <=> dUMP + Ammonia (R01663, EC 3.5.4.12). Catalysed by dCMP deaminase: Vspart_03738.
  dCMP => Deoxycytidine. dCMP + H2O <=> Deoxycytidine + Orthophosphate (R01664, EC 3.1.3.5, 3.1.3.89, 3.1.3.-). Catalysed by 5'-nucleotidase: Vspart_03546, Vspart_04002; 5'/3'-nucleotidase: surE; 5'-deoxynucleotidase: yfbR; pyrimidine 5'-nucleotidase: yjjG; 5'-nucleotidase / UDP-sugar diphosphatase: yfkN.
  dCMP <=> dCDP. ATP + dCMP <=> ADP + dCDP (R01665, EC 2.7.4.25). Catalysed by CMP/dCMP kinase: cmk.
  2'-Deoxy-5-hydroxymethylcytidine-5'-diphosphate => 2'-Deoxy-5-hydroxymethylcytidine-5'-triphosphate. 2'-Deoxy-5-hydroxymethylcytidine-5'-diphosphate + ATP <=> 2'-Deoxy-5-hydroxymethylcytidine-5'-triphosphate + ADP (R00139, EC 2.7.4.6). Catalysed by nucleoside-diphosphate kinase: ndk.
  Deoxycytidine => Deoxyuridine. Deoxycytidine + H2O <=> Deoxyuridine + Ammonia (R02485, EC 3.5.4.5). Catalysed by cytidine deaminase: cdd (Vspart_02019).
  Cytidine => CMP. GTP + Cytidine <=> GDP + CMP (R00517, EC 2.7.1.48). Catalysed by uridine kinase: udk.
  Cytidine => CMP. dATP + Cytidine <=> dADP + CMP (R01548). Catalysed by uridine kinase: udk.
  Cytidine => Uridine. Cytidine + H2O <=> Uridine + Ammonia (R01878, EC 3.5.4.5). Catalysed by cytidine deaminase: cdd.
  Cytidine => CMP. dGTP + Cytidine <=> dGDP + CMP (R02091). Catalysed by uridine kinase: udk.
  Cytidine => CMP. dCTP + Cytidine <=> dCDP + CMP (R02371). Catalysed by uridine kinase: udk.
  Cytidine => CMP. dUTP + Cytidine <=> dUDP + CMP (R02372). Catalysed by uridine kinase: udk.
  CTP => dCTP. CTP + Formate <=> dCTP + CO2 + H2O (R11636, EC 1.1.98.6). Catalysed by ribonucleoside-triphosphate reductase (formate): nrdD.
  5-Methylcytosine => Thymine. 5-Methylcytosine + H2O <=> Thymine + Ammonia (R01411, EC 3.5.4.1). Catalysed by cytosine/creatinine deaminase: codA.
  2',3'-Cyclic UMP => 3'-UMP. 2',3'-Cyclic UMP + H2O <=> 3'-UMP (R03538, EC 3.1.4.16). Catalysed by 2',3'-cyclic-nucleotide 2'-phosphodiesterase / 3'-nucleotidase: cpdB (Vspart_00380).
  3'-UMP => Uridine. 3'-UMP + H2O <=> Uridine + Orthophosphate (R01877, EC 3.1.3.6). Catalysed by 2',3'-cyclic-nucleotide 2'-phosphodiesterase / 3'-nucleotidase: cpdB; 5'/3'-nucleotidase: surE.
  2',3'-Cyclic CMP => 3'-CMP. 2',3'-Cyclic CMP + H2O <=> 3'-CMP (R03929, EC 3.1.4.16). Catalysed by 2',3'-cyclic-nucleotide 2'-phosphodiesterase / 3'-nucleotidase: cpdB.
  3'-CMP => Cytidine. 3'-CMP + H2O <=> Cytidine + Orthophosphate (R02370, EC 3.1.3.6). Catalysed by 2',3'-cyclic-nucleotide 2'-phosphodiesterase / 3'-nucleotidase: cpdB; 5'/3'-nucleotidase: surE.

Modules complete in this genome
  De novo pyrimidine biosynthesis, glutamine (+ PRPP) => UMP (M00051)
  Pyrimidine ribonucleotide biosynthesis, UMP => UDP/UTP,CDP/CTP (M00052)
  Deoxyribonucleotide biosynthesis, ADP/GDP/CDP/UDP => dATP/dGTP/dCTP/dUTP (M00053)
